Organism: Bacillus thuringiensis. Proteins placed by automatic annotation (unreviewed entries).

Sub-pathway: AMP from adenine
Step 1 of 1: adenine phosphoribosyltransferase (EC 2.4.2.7). Genes: apt (CAB88_22625, A0A0G3E1H7)
  AMP + diphosphate = 5-phospho-alpha-D-ribose 1-diphosphate + adenine [RHEA:16609]

Pathway: AMP biosynthesis via salvage pathway (purine metabolism) in Bacillus thuringiensis.
